D-Alanine metabolism in unclassified Ruminococcaceae (metagenomic species pangenome msp_0400)
Subsystem of Gut microbiome atlas model msp_0400, a genome-scale metabolic model of unclassified Ruminococcaceae (metagenomic species pangenome msp_0400). It holds 3 reactions.
The model file names no subsystems; reactions are grouped by the subsystem or pathway that their identifiers have in BiGG, VMH, KEGG or MetaCyc, so a group may be only a fragment of its pathway.

1. L-Alanine racemase (rxn00283), EC 5.1.1.1
   L-Alanine <-> D-Alanine  (cytosol)

2. D-AlanineD-Alanine ligase (ADP-forming) (rxn00851), EC 6.3.2.4
   ATP + 2 D-Alanine -> ADP + Phosphate + H+ + Ala-Ala  (cytosol)

3. D-Alanine:poly(ribitol phosphate) ligase (AMP-forming) (rxn06227), EC 6.1.1.13
   ATP + D-Alanine + (Ribitol phosphate)n <-> PPi + AMP + O-D-Alanyl-poly(ribitol phosphate)  (cytosol)